Organism: Cerasibacillus terrae. Proteins placed by automatic annotation (unreviewed entries).

Sub-pathway: L-cysteine from L-serine
Step 1 of 2: serine O-acetyltransferase (EC 2.3.1.30). Genes: cysE (FHP05_13915, A0A5C8NIE0)
  L-serine + acetyl-CoA = O-acetyl-L-serine + CoA [RHEA:24560]
Step 2 of 2: cysteine synthase (EC 2.5.1.47). Genes: cysK (FHP05_14070, A0A5C8NI23), cysK (FHP05_11695, A0A5C8NNV9)
  O-acetyl-L-serine + hydrogen sulfide = L-cysteine + acetate [RHEA:14829]

Pathway: L-cysteine biosynthesis (amino-acid biosynthesis) in Cerasibacillus terrae.
